Organism: Aegilops tauschii
Source: MapMan bin assignment (PLAZA 5.0)

Genes assigned to this bin (1):
- AET4Gv20442900

MapMan bin: Protein biosynthesis > ribosome biogenesis > large ribosomal subunit (LSU) > LSU processome > pre-60S ribosomal subunit nuclear assembly > assembly factor (SSF1)
Identifier: 17.1.2.2.1.1
Parent bin: Protein biosynthesis > ribosome biogenesis > large ribosomal subunit (LSU) > LSU processome > pre-60S ribosomal subunit nuclear assembly
